Asparagine biosynthesis in Caloramator E03

Genome GCF_006016075.1 (Clostridia); 1 of 2 orthologous groups present.

- AsnB, Asparagine synthetase B (glutamine-hydrolyzing) (COG0367; EC 6.3.5.4): FDN13_RS02140 (WP_138978671.1, 612 aa)
Not found in this genome: AsnA (COG2502)
